Gastric cancer - Macaca thibetana thibetana (Pere David's macaque)
KEGG pathway mthb05226
Organism: Macaca thibetana thibetana (Pere David's macaque) (Eukaryotes > Animals > Mammals > Primates)
The steps and any description are KEGG's general ones. This genome's genes are matched to them by orthology.
Class: Human Diseases > Cancer: specific types

Interactions and regulation (reference wiring, genes placed by orthology):
  CDX2 induces expression of MUC2, CDH17, REG4 and ABCB1.
  CDX2 represses expression of SHH.
  WNT1 group (WNT1, WNT2B, WNT2, WNT3A, WNT3, WNT4, WNT5B, WNT5A, WNT6, WNT7A, WNT7B, WNT8A, WNT8B, WNT9A, WNT9B, WNT10B, WNT10A, WNT11, WNT16) activates the complex of LRP6/LRP5 + FZD7 group (FZD7, FZD1, FZD2, FZD3, FZD4, FZD5, FZD8, FZD6, FZD10, FZD9).
  FZD7 group activates DVL2/DVL3/DVL1.
  DVL2/DVL3/DVL1 binds FRAT1/FRAT2.
  DVL2/DVL3/DVL1 inhibits GSK3B.
  The complex of AXIN1/AXIN2 + APC2/APC + GSK3B inhibits the complex of CSNK1A1L/CSNK1A1 + CTNNB1 by phosphorylation.
  CTNNB1 activates TCF7 group (TCF7, TCF7L1, TCF7L2, LEF1).
  TCF7 group induces expression of MYC and CCND1.
  Retinoate/9-cis-Retinoic acid activates the complex of RARB + RXRA/RXRB/RXRG (this link is lost in the disease state).
  TP53 has lost its interaction with CDKN1A, GADD45G/GADD45A/GADD45B, BAX, BAK1, DDB2 and POLK.
  EGF activates the complex of ERBB2 + EGFR.
  The complex of ERBB2 + EGFR activates SHC1 group (SHC1, SHC2, SHC3, SHC4) and PIK3CA group (PIK3CA, PIK3CB, PIK3CD, PIK3R2, PIK3R1, PIK3R3).
  SHC1 group activates GRB2.
  GRB2 activates SOS1/SOS2.
  SOS1/SOS2 activates HRAS/KRAS/NRAS.
  HRAS/KRAS/NRAS activates ARAF/BRAF/RAF1.
  ARAF/BRAF/RAF1 activates MAP2K1/MAP2K2 by phosphorylation.
  MAP2K1/MAP2K2 activates MAPK1/MAPK3 by phosphorylation.
  PIK3CA group activates Phosphatidylinositol-3,4,5-trisphosphate.
  Phosphatidylinositol-3,4,5-trisphosphate activates AKT2/AKT3/AKT1.
  AKT2/AKT3/AKT1 indirectly activates MTOR.
  AKT2/AKT3/AKT1 inhibits TP53 by phosphorylation.
  TP53 inhibits BCL2.
  MTOR activates RPS6KB1/126935360 [RPS6KB].
  TERT activates DNA.
  TGFB1/TGFB2/TGFB3 activates the complex of TGFBR1 + TGFBR2.
  The complex of TGFBR1 + TGFBR2 has lost its interaction with SMAD2/SMAD3.
  SMAD2/SMAD3 binds SMAD4.
  SMAD2/SMAD3 induces expression of CDKN2B and CDKN1A (this link is lost in the disease state).
  CDKN1B inhibits the complex of CCNE1/CCNE2 + CDK2 (this link is lost in the disease state).
  The complex of CCNE1/CCNE2 + CDK2 phosphorylates RB1.
  RB1 dissociates from E2F1/E2F2/E2F3.
  CDH1 binds CTNNA2/CTNNA1/CTNNA3 and JUP.
  CDH1 binds CTNNB1 (missing interaction).
  HGF activates MET.
  MET activates GRB2 and GAB1.
  GAB1 activates PIK3CA group.
  AKT2/AKT3/AKT1 inhibits GSK3B.
  FGF1 group (FGF1, FGF2, FGF6, FGF3, FGF4, FGF9, FGF22, FGF16, FGF18, FGF10, FGF7, FGF20, FGF17, FGF8, FGF19, FGF21, FGF23) activates FGFR2.
  FGFR2 activates GRB2 and GAB1.
  TERT activates DNA.
  TP53 induces expression of CDKN1A, GADD45G/GADD45A/GADD45B, BAX, BAK1, DDB2 and POLK (this link is lost in the disease state).

Genes:
  WNT2B (126930501): wingless-type MMTV integration site family, member 2 [K00182]
  WNT2 (126951195): wingless-type MMTV integration site family, member 2 [K00182]
  WNT3A (126936033): wingless-type MMTV integration site family, member 3 [K00312]
  WNT3 (126938314): wingless-type MMTV integration site family, member 3 [K00312]
  WNT4 (126956796): wingless-type MMTV integration site family, member 4 [K00408]
  WNT5B (126930247): wingless-type MMTV integration site family, member 5 [K00444]
  WNT5A (126947624): wingless-type MMTV integration site family, member 5 [K00444]
  WNT6 (126933008): wingless-type MMTV integration site family, member 6 [K00445]
  WNT7A (126949140): wingless-type MMTV integration site family, member 7 [K00572]
  WNT7B (126963624): wingless-type MMTV integration site family, member 7 [K00572]
  WNT8A (126957556): wingless-type MMTV integration site family, member 8 [K00714]
  WNT8B (126963076): wingless-type MMTV integration site family, member 8 [K00714]
  PIK3CA (126947557): phosphatidylinositol 4,5-bisphosphate 3-kinase catalytic subunit alpha isoform [K00922; EC 2.7.1.153]
  PIK3CB (126948170): phosphatidylinositol 4,5-bisphosphate 3-kinase catalytic subunit beta isoform [K00922; EC 2.7.1.153]
  PIK3CD (126952893): phosphatidylinositol 4,5-bisphosphate 3-kinase catalytic subunit delta isoform isoform X1 [K00922; EC 2.7.1.153]
  WNT9A (126935947): wingless-type MMTV integration site family, member 9 [K01064]
  WNT9B (126938932): wingless-type MMTV integration site family, member 9 [K01064]
  WNT10B (126930177): wingless-type MMTV integration site family, member 10 [K01357]
  WNT10A (126933003): wingless-type MMTV integration site family, member 10 [K01357]
  WNT11 (126935098): wingless-type MMTV integration site family, member 11 [K01384]
  WNT16 (126950813): wingless-type MMTV integration site family, member 16 [K01558]
  APC2 (126942456): LOW QUALITY PROTEIN: adenomatous polyposis coli protein 2 [K02085]
  APC (126956213): adenomatous polyposis coli protein isoform X1 [K02085]
  CTNNB1 (126948505): catenin beta 1 [K02105]
  AXIN1 (126944825): axin-1 isoform X1 [K02157]
  BAX (126943600): apoptosis regulator BAX isoform X1 [K02159]
  BCL2 (126941201): apoptosis regulator Bcl-2 [K02161]
  CDK2 (126931216): cyclin-dependent kinase 2 isoform X1 [K02206; EC 2.7.11.22]
  FZD2 (126938678): frizzled 2 [K02235]
  FZD3 (126961767): frizzled 3 [K02329]
  DVL2 (126939681): segment polarity protein dishevelled [K02353]
  DVL3 (126948407): segment polarity protein dishevelled [K02353]
  DVL1 (126951679): segment polarity protein dishevelled [K02353]
  FZD4 (126934903): frizzled-4 isoform X1 [K02354]
  FZD5 (126933089): frizzled 5/8 [K02375]
  FZD8 (126962319): frizzled 5/8 [K02375]
  FZD6 (126960879): frizzled 6 [K02376]
  FZD7 (126932182): frizzled 1/7 [K02432]
  FZD1 (126949919): frizzled 1/7 [K02432]
  TCF7 (126955989): transcription factor 7 [K02620]
  PIK3R2 (126942202): phosphatidylinositol 3-kinase regulatory subunit beta isoform X1 [K02649]
  PIK3R1 (126956531): phosphatidylinositol 3-kinase regulatory subunit alpha isoform X1 [K02649]
  PIK3R3 (126961422): phosphatidylinositol 3-kinase regulatory subunit gamma isoform X1 [K02649]
  HRAS (126935869): GTPase HRas isoform X1 [K02833]
  FZD10 (126930546): frizzled-10 [K02842]
  FZD9 (126950358): frizzled-9 [K02842]
  LRP6 (126930738): low-density lipoprotein receptor-related protein 6 [K03068]
  LRP5 (126935940): low-density lipoprotein receptor-related protein 5 isoform X1 [K03068]
  FRAT1 (126962089): frequently rearranged in advanced T-cell lymphomas 1 [K03069]
  GSK3B (126949239): glycogen synthase kinase-3 beta isoform X1 [K03083; EC 2.7.11.26]
  FRAT2 (126962094): frequently rearranged in advanced T-cell lymphomas 2 [K03096]
  SOS1 (126933534): son of sevenless [K03099]
  SOS2 (126958499): son of sevenless [K03099]
  WNT1 (126930178): wingless-type MMTV integration site family, member 1 [K03209]
  POLK (126957066): DNA polymerase kappa [K03511; EC 2.7.7.7]
  EGF (126954925): pro-epidermal growth factor isoform X1 [K04357]
  FGF6 (126931752): fibroblast growth factor 6 [K04358]
  FGF3 (126935967): fibroblast growth factor 3 [K04358]
  FGF4 (126935973): fibroblast growth factor 4 [K04358]
  FGF9 (126940532): fibroblast growth factor 9 [K04358]
  FGF22 (126942993): fibroblast growth factor 22 [K04358]
  FGF16 (126946335): fibroblast growth factor 16 [K04358]
  FGF18 (126956981): fibroblast growth factor 18 [K04358]
  FGF10 (126957199): fibroblast growth factor 10 [K04358]
  FGF7 (126958707): fibroblast growth factor 7 [K04358]
  FGF20 (126960920): fibroblast growth factor 20 [K04358]
  FGF17 (126961295): fibroblast growth factor 17 isoform X1 [K04358]
  FGF8 (126962737): fibroblast growth factor 8 isoform X1 [K04358]
  EGFR (126950202): epidermal growth factor receptor [K04361; EC 2.7.10.1]
  GRB2 (126939255): growth factor receptor-bound protein 2 [K04364]
  BRAF (126949633): B-Raf proto-oncogene serine/threonine-protein kinase [K04365; EC 2.7.11.1]
  RAF1 (126949054): RAF proto-oncogene serine/threonine-protein kinase [K04366; EC 2.7.11.1]
  MAP2K1 (126957976): mitogen-activated protein kinase kinase 1 [K04368; EC 2.7.12.2]
  MAP2K2 (126942673): mitogen-activated protein kinase kinase 2 [K04369; EC 2.7.12.2]
  MAPK1 (126929669): mitogen-activated protein kinase 1 [K04371; EC 2.7.11.24]
  MAPK3 (126944456): mitogen-activated protein kinase 3 isoform X1 [K04371; EC 2.7.11.24]
  MYC (126960612): Myc proto-oncogene protein [K04377]
  AXIN2 (126938336): axin-2 isoform X1 [K04385]
  TGFBR2 (126946646): TGF-beta receptor type-2 [K04388; EC 2.7.11.30]
  GADD45G (126937334): growth arrest and DNA damage-inducible protein GADD45 gamma [K04402]
  GADD45A (126939469): growth arrest and DNA damage-inducible protein GADD45 alpha [K04402]
  GADD45B (126942832): growth arrest and DNA damage-inducible protein GADD45 beta [K04402]
  TP53 (126939707): cellular tumor antigen p53 isoform X1 [K04451]
  AKT2 (126942032): RAC serine/threonine-protein kinase [K04456; EC 2.7.11.1]
  AKT3 (126943096): RAC serine/threonine-protein kinase [K04456; EC 2.7.11.1]
  AKT1 (126959416): RAC serine/threonine-protein kinase [K04456; EC 2.7.11.1]
  TCF7L1 (126933391): transcription factor 7-like 1 [K04490]
  TCF7L2 (126962827): transcription factor 7-like 2 [K04491]
  LEF1 (126954934): lymphoid enhancer-binding factor 1 [K04492]
  SMAD2 (126941494): mothers against decapentaplegic homolog 2 [K04500]
  SMAD4 (126941313): mothers against decapentaplegic homolog 4 [K04501]
  CCND1 (126935963): G1/S-specific cyclin-D1 [K04503]
  TGFBR1 (126938052): TGF-beta receptor type-1 [K04674; EC 2.7.11.30]
  CDKN2B (126937616): cyclin-dependent kinase inhibitor 2B [K04685]
  126935360: ribosomal protein S6 kinase beta [K04688; EC 2.7.11.1]
  RPS6KB1 (126939388): ribosomal protein S6 kinase beta [K04688; EC 2.7.11.1]
  ERBB2 (126938415): receptor tyrosine-protein kinase erbB-2 isoform X1 [K05083; EC 2.7.10.1]
  FGFR2 (126962662): fibroblast growth factor receptor 2 isoform X1 [K05093; EC 2.7.10.1]
  MET (126951204): proto-oncogene tyrosine-protein kinase Met [K05099; EC 2.7.10.1]
  HGF (126949900): hepatocyte growth factor isoform X1 [K05460]
  ABCB1 (126951270): ATP-dependent translocase ABCB1 isoform X1 [K05658; EC 7.6.2.2]
  CDH1 (126944055): cadherin-1 [K05689]
  CTNNA2 (126933368): catenin alpha-2 isoform X1 [K05691]
  CTNNA1 (126957275): catenin alpha-1 isoform X1 [K05691]
  CTNNA3 (126963368): catenin alpha-3 isoform X1 [K05691]
  SHC1 (126933571): SHC-transforming protein 1 [K06279]
  RB1 (126940411): retinoblastoma-associated protein isoform X1 [K06618]
  E2F3 (126953853): transcription factor E2F3 isoform X1 [K06620]
  CDKN1B (126930782): cyclin-dependent kinase inhibitor 1B [K06624]
  CDKN1A (126952813): cyclin-dependent kinase inhibitor 1A [K06625]
  CCNE1 (126943618): G1/S-specific cyclin-E1 [K06626]
  CCNE2 (126960826): G1/S-specific cyclin-E2 isoform X1 [K06626]
  CDH17 (126960816): cadherin 17, LI cadherin [K06811]
  MTOR (126952739): serine/threonine-protein kinase mTOR [K07203; EC 2.7.11.1]
  KRAS (126931572): GTPase KRas [K07827]
  NRAS (126930824): GTPase NRas [K07828]
  RXRA (126936987): retinoid X receptor alpha [K08524]
  RXRB (126952745): retinoid X receptor beta [K08525]
  RXRG (126941840): retinoid X receptor gamma [K08526]
  RARB (126948091): retinoic acid receptor beta isoform X1 [K08528]
  MLH1 (126948474): DNA mismatch repair protein Mlh1 isoform X1 [K08734]
  ARAF (126945567): A-Raf proto-oncogene serine/threonine-protein kinase [K08845; EC 2.7.11.1]
  CSNK1A1L (126940310): casein kinase 1, alpha [K08957; EC 2.7.11.1]
  CSNK1A1 (126956791): casein kinase 1, alpha [K08957; EC 2.7.11.1]
  E2F2 (126955302): transcription factor E2F2 [K09389]
  GAB1 (126954977): GRB2-associated-binding protein 1 [K09593]
  JUP (126938435): junction plakoglobin [K10056]
  DDB2 (126936385): DNA damage-binding protein 2 [K10140]
  MUC2 (126935880): LOW QUALITY PROTEIN: mucin-2 [K10955]
  TERT (126957402): telomerase reverse transcriptase isoform X1 [K11126; EC 2.7.7.49]
  SHH (126951534): sonic hedgehog protein [K11988]
  TGFB1 (126941768): transforming growth factor beta-1 proprotein isoform X1 [K13375]
  TGFB2 (126948495): transforming growth factor beta-2 proprotein isoform X1 [K13376]
  TGFB3 (126959539): transforming growth factor beta-3 proprotein [K13377]
  BAK1 (126952802): bcl-2 homologous antagonist/killer [K14021]
  SHC2 (126942949): SHC-transforming protein 2 [K17447]
  SHC3 (126937656): SHC-transforming protein 3 [K17448]
  SHC4 (126958692): SHC-transforming protein 4 [K17449]
  E2F1 (126964352): transcription factor E2F1 [K17454]
  FGF1 (126957258): LOW QUALITY PROTEIN: fibroblast growth factor 1 [K18496]
  FGF2 (126954986): fibroblast growth factor 2 [K18497]
  CDX2 (126940742): homeobox protein CDX2 [K22234]
  REG4 (126947914): regenerating islet-derived protein 4 [K22244]
  FGF23 (126931744): fibroblast growth factor 23 [K22428]
  FGF21 (126943598): fibroblast growth factor 21 [K22429]
  FGF19 (126935968): fibroblast growth factor 19 [K22603]
  SMAD3 (126957972): mothers against decapentaplegic homolog 3 [K23605]
